A KEGG organism pathway
Organism: Alicyclobacillus cycloheptanicus (Prokaryotes > Bacteria > Bacilli > Alicyclobacillus)
Projected from a reference pathway through KEGG orthologs, so not all of it need apply to this organism.

[Genes]
JI721_15440: type II secretion system F family protein [K02455]
tadA (JI721_15435): Flp pilus assembly complex ATPase component TadA [K02454; EC 7.4.2.8]
secD (JI721_12965): protein translocase subunit SecD [K03072]
secF (JI721_12970): protein translocase subunit SecF [K03074]
secE (JI721_07675): preprotein translocase subunit SecE [K03073]
secG (JI721_09330): preprotein translocase subunit SecG [K03075]
secY (JI721_07850): preprotein translocase subunit SecY [K03076]
yajC (JI721_12935): preprotein translocase subunit YajC [K03210]
JI721_06250: membrane protein insertase YidC [K03217]
secA (JI721_08440): preprotein translocase subunit SecA [K03070; EC 7.4.2.8]
ftsY (JI721_00635): signal recognition particle-docking protein FtsY [K03110]
ffh (JI721_00625): signal recognition particle protein [K03106; EC 3.6.5.4]
JI721_04170: twin-arginine translocase TatA/TatE family subunit [K03116]
tatC (JI721_04165): twin-arginine translocase subunit TatC [K03118]

This pathway is Bacterial secretion system - Alicyclobacillus cycloheptanicus.
KEGG pathway acyc03070
Class: Environmental Information Processing > Membrane transport
